L-proline biosynthesis in Bubo bubo

Class: Amino-acid biosynthesis. Proteins placed by automatic annotation (unreviewed entries).

Sub-pathway: L-glutamate 5-semialdehyde from L-glutamate
Step 2 of 2: glutamate-5-semialdehyde dehydrogenase (EC 1.2.1.41); glutamate 5-kinase (EC 2.7.2.11). Genes: ENSBOBG00000012726.1 (A0A8C0IH35)
  L-glutamate 5-semialdehyde + phosphate + NADP(+) = L-glutamyl 5-phosphate + NADPH + H(+) [RHEA:19541]
  L-glutamate + ATP = L-glutamyl 5-phosphate + ADP [RHEA:14877]

Sub-pathway: L-glutamate 5-semialdehyde from L-ornithine
Step 1 of 1: ornithine aminotransferase (EC 2.6.1.13). Genes: ENSBOBG00000003308.1 (A0A8C0EIU9)
  a 2-oxocarboxylate + L-ornithine = L-glutamate 5-semialdehyde + an L-alpha-amino acid [RHEA:13877]
  L-ornithine + 2-oxoglutarate = L-glutamate 5-semialdehyde + L-glutamate [RHEA:25160]

Sub-pathway: L-proline from L-glutamate 5-semialdehyde
Step 1 of 1: pyrroline-5-carboxylate reductase (EC 1.5.1.2). Genes: ENSBOBG00000014113.1 (A0A8C0FRS4), ENSBOBG00000014820.1 (A0A8C0G539)
  L-proline + NAD(+) = (S)-1-pyrroline-5-carboxylate + NADH + 2 H(+) [RHEA:14105]
  L-proline + NADP(+) = (S)-1-pyrroline-5-carboxylate + NADPH + 2 H(+) [RHEA:14109]
